Pathway: Pyrimidine metabolism - Corynebacterium lactis
KEGG pathway clw00240
Organism: Corynebacterium lactis (Prokaryotes > Bacteria > Actinomycetota > Corynebacterium)
Projected from a reference pathway through KEGG orthologs, so not all of it need apply to this organism.
Class: Metabolism > Nucleotide metabolism

Pyrimidine deoxyribonucleotide biosynthesis, UDP => dTTP (module M00938, complete in this genome):
1) UDP => dUDP. dUDP + Thioredoxin disulfide + H2O <=> Thioredoxin + UDP (R02018, EC 1.17.4.1). Catalysed by ribonucleoside-diphosphate reductase alpha chain: CLAC_03060; ribonucleoside-diphosphate reductase beta chain: CLAC_11855, CLAC_03075, CLAC_03715.
2) dUDP <=> dUTP. ATP + dUDP <=> ADP + dUTP (R02331, EC 2.7.4.6). Catalysed by nucleoside-diphosphate kinase: CLAC_03670.
3) dUTP => dUMP. dUTP + H2O <=> dUMP + Diphosphate (R02100, EC 3.6.1.23). Catalysed by dUTP diphosphatase: CLAC_05720.
4) dUMP => dTMP. dUMP + 5,10-Methylenetetrahydrofolate <=> Dihydrofolate + dTMP (R02101, EC 2.1.1.45). Catalysed by thymidylate synthase: CLAC_02545. Alternatively: 5,10-Methylenetetrahydrofolate + dUMP + NADPH + H+ <=> Tetrahydrofolate + dTMP + NADP+ (R06613, EC 2.1.1.148). Catalysed by thymidylate synthase (FAD): CLAC_05410.
5) dTMP => dTDP. ATP + dTMP <=> ADP + dTDP (R02094, EC 2.7.4.9). Catalysed by dTMP kinase: CLAC_02810.
6) dTDP <=> dTTP. ATP + dTDP <=> ADP + dTTP (R02093, EC 2.7.4.6). Catalysed by nucleoside-diphosphate kinase: CLAC_03670.

Pyrimidine ribonucleotide biosynthesis, UMP => UDP/UTP,CDP/CTP (module M00052, complete in this genome):
1) UMP <=> UDP. ATP + UMP <=> ADP + UDP (R00158, EC 2.7.4.22). Catalysed by uridylate kinase: CLAC_05210.
2) UDP <=> UTP. ATP + UDP <=> ADP + UTP (R00156, EC 2.7.4.6). Catalysed by nucleoside-diphosphate kinase: CLAC_03670.
3) UTP => CTP. ATP + UTP + Ammonia <=> ADP + Orthophosphate + CTP (R00571, EC 6.3.4.2). Catalysed by CTP synthase: CLAC_06820. Alternatively: ATP + UTP + L-Glutamine + H2O <=> ADP + Orthophosphate + CTP + L-Glutamate (R00573, EC 6.3.4.2). Catalysed by CTP synthase: CLAC_06820.
4) CTP <=> CDP. ATP + CDP <=> ADP + CTP (R00570, EC 2.7.4.6). Catalysed by nucleoside-diphosphate kinase: CLAC_03670.

Deoxyribonucleotide biosynthesis, ADP/GDP/CDP/UDP => dATP/dGTP/dCTP/dUTP (module M00053, complete in this genome):
1) ADP => dADP. dADP + Thioredoxin disulfide + H2O <=> Thioredoxin + ADP (R02017, EC 1.17.4.1). Catalysed by ribonucleoside-diphosphate reductase alpha chain: CLAC_03060; ribonucleoside-diphosphate reductase beta chain: CLAC_11855, CLAC_03075, CLAC_03715.
2) dADP => dATP. ATP + dADP <=> ADP + dATP (R01137, EC 2.7.4.6). Catalysed by nucleoside-diphosphate kinase: CLAC_03670.
3) New starting compound: GDP => dGDP. dGDP + Thioredoxin disulfide + H2O <=> GDP + Thioredoxin (R02019, EC 1.17.4.1). Catalysed by ribonucleoside-diphosphate reductase alpha chain: CLAC_03060; ribonucleoside-diphosphate reductase beta chain: CLAC_11855, CLAC_03075, CLAC_03715.
4) dGDP => dGTP. ATP + dGDP <=> ADP + dGTP (R01857, EC 2.7.4.6). Catalysed by nucleoside-diphosphate kinase: CLAC_03670.
5) New starting compound: CDP => dCDP. dCDP + Thioredoxin disulfide + H2O <=> Thioredoxin + CDP (R02024, EC 1.17.4.1). Catalysed by ribonucleoside-diphosphate reductase alpha chain: CLAC_03060; ribonucleoside-diphosphate reductase beta chain: CLAC_11855, CLAC_03075, CLAC_03715.
6) dCDP <=> dCTP. ATP + dCDP <=> ADP + dCTP (R02326, EC 2.7.4.6). Catalysed by nucleoside-diphosphate kinase: CLAC_03670.
7) New starting compound: UDP => dUDP. Reaction R02018 (CLAC_03060, CLAC_11855, CLAC_03075, CLAC_03715), as in step 1 of module M00938.
8) dUDP <=> dUTP. Reaction R02331 (CLAC_03670), as in step 2 of module M00938.

De novo pyrimidine biosynthesis, glutamine (+ PRPP) => UMP (module M00051, partly present):
1) L-Glutamine => Carbamoyl phosphate. 2 ATP + L-Glutamine + HCO3- + H2O <=> 2 ADP + Orthophosphate + L-Glutamate + Carbamoyl phosphate (R00575, EC 6.3.5.5). Catalysed by carbamoyl-phosphate synthase large subunit: CLAC_06045; carbamoyl-phosphate synthase small subunit: CLAC_06040.
2) Carbamoyl phosphate => N-Carbamoyl-L-aspartate. Carbamoyl phosphate + L-Aspartate <=> Orthophosphate + N-Carbamoyl-L-aspartate (R01397, EC 2.1.3.2). Catalysed by aspartate carbamoyltransferase catalytic subunit: CLAC_06030.
3) N-Carbamoyl-L-aspartate <=> (S)-Dihydroorotate. (S)-Dihydroorotate + H2O <=> N-Carbamoyl-L-aspartate (R01993, EC 3.5.2.3). Catalysed by dihydroorotase: pyrC (CLAC_06035).
4) (S)-Dihydroorotate <=> Orotate. (S)-Dihydroorotate + Quinone <=> Orotate + Hydroquinone (R01868, EC 1.3.5.2). Catalysed by dihydroorotate dehydrogenase: CLAC_06400.
5) Orotate + 5-Phospho-alpha-D-ribose 1-diphosphate <=> Orotidine 5'-phosphate. Orotidine 5'-phosphate + Diphosphate <=> Orotate + 5-Phospho-alpha-D-ribose 1-diphosphate (R01870, EC 2.4.2.10). Catalysed by orotate phosphoribosyltransferase: CLAC_11180.
6) Orotidine 5'-phosphate => UMP. Orotidine 5'-phosphate <=> UMP + CO2 (R00965, EC 4.1.1.23). Catalysed by orotidine-5'-phosphate decarboxylase: CLAC_06050.

Further reactions:
- Uracil => UMP. UMP + Diphosphate <=> Uracil + 5-Phospho-alpha-D-ribose 1-diphosphate (R00966, EC 2.4.2.9). Catalysed by uracil phosphoribosyltransferase: CLAC_02515; pyrimidine operon attenuation protein / uracil phosphoribosyltransferase: CLAC_06025.
- Uridine => Uracil. Uridine + H2O <=> Uracil + D-Ribose (R01080, EC 3.2.2.3). Catalysed by inosine/uridine nucleosidase: rihB (CLAC_08435).
- dUMP => dUDP. ATP + dUMP <=> ADP + dUDP (R02098, EC 2.7.4.9). Catalysed by dTMP kinase: CLAC_02810.
- Deoxyuridine => dUMP. ATP + Deoxyuridine <=> ADP + dUMP (R02099, EC 2.7.1.21). Catalysed by thymidine kinase: CLAC_08365.
- Deoxyuridine <=> Uracil. Deoxyuridine + Orthophosphate <=> Uracil + 2-Deoxy-D-ribose 1-phosphate (R02484, EC 2.4.2.4). Catalysed by thymidine phosphorylase: CLAC_00450.
- Thymidine => dTMP. ATP + Thymidine <=> ADP + dTMP (R01567, EC 2.7.1.21). Catalysed by thymidine kinase: CLAC_08365.
- Thymidine <=> Thymine + 2-Deoxy-D-ribose 1-phosphate. Thymidine + Orthophosphate <=> Thymine + 2-Deoxy-D-ribose 1-phosphate (R01570, EC 2.4.2.4). Catalysed by thymidine phosphorylase: CLAC_00450.
- dTTP => dTMP. dTTP + H2O <=> dTMP + Diphosphate (R11323, EC 3.6.1.-). Catalysed by nucleoside triphosphate pyrophosphatase: CLAC_09600.
- UTP => UMP. UTP + H2O <=> UMP + Diphosphate (R00662, EC 3.6.1.-). Catalysed by nucleoside triphosphate pyrophosphatase: CLAC_09600.
- UTP => dUTP. UTP + Formate <=> dUTP + CO2 + H2O (R11635, EC 1.1.98.6). Catalysed by ribonucleoside-triphosphate reductase (formate): CLAC_08885.
- CTP => CMP. CTP + H2O <=> CMP + Diphosphate (R00515, EC 3.6.1.-). Catalysed by nucleoside triphosphate pyrophosphatase: CLAC_09600.
- 2'-Deoxy-5-hydroxymethylcytidine-5'-diphosphate => 2'-Deoxy-5-hydroxymethylcytidine-5'-triphosphate. 2'-Deoxy-5-hydroxymethylcytidine-5'-diphosphate + ATP <=> 2'-Deoxy-5-hydroxymethylcytidine-5'-triphosphate + ADP (R00139, EC 2.7.4.6). Catalysed by nucleoside-diphosphate kinase: CLAC_03670.
- Deoxycytidine => Deoxyuridine. Deoxycytidine + H2O <=> Deoxyuridine + Ammonia (R02485, EC 3.5.4.5). Catalysed by cytidine deaminase: CLAC_00455.
- dCTP => dUTP. dCTP + H2O <=> dUTP + Ammonia (R02325, EC 3.5.4.13). Catalysed by dCTP deaminase: CLAC_11540.
- Cytidine => Uridine. Cytidine + H2O <=> Uridine + Ammonia (R01878, EC 3.5.4.5). Catalysed by cytidine deaminase: CLAC_00455.
- CTP => dCTP. CTP + Formate <=> dCTP + CO2 + H2O (R11636, EC 1.1.98.6). Catalysed by ribonucleoside-triphosphate reductase (formate): CLAC_08885.

Modules complete in this genome:
- Pyrimidine ribonucleotide biosynthesis, UMP => UDP/UTP,CDP/CTP (M00052)
- Deoxyribonucleotide biosynthesis, ADP/GDP/CDP/UDP => dATP/dGTP/dCTP/dUTP (M00053)
- Pyrimidine deoxyribonucleotide biosynthesis, UDP => dTTP (M00938)
